Target: Ier3
Organism: Mus musculus (translated from human by orthology)
Evidence: text mining, prediction, high-throughput screens or automatic expansion of pathway diagrams; not curated as such by hand
Identifier: P46694
Protein name: Radiation-inducible immediate-early gene IEX-1

Text-mined or predicted regulation:
1. Gsk3b (Glycogen synthase kinase-3 beta) acts on Ier3 [NetworKIN; PMID 17570479]
2. Mapk14 (Mitogen-activated protein kinase 14) acts on Ier3 [NetworKIN; PMID 17570479]
3. Esr1 (Estrogen receptor) regulates transcription of Ier3 [ENCODE-proximal, HTRIdb, PAZAR, DoRothEA confidence D; PMID 18414489]
4. Rxra (Retinoic acid receptor RXR-alpha) induces transcription of Ier3 [GEREDB; PMID 12032839]
5. Vdr (Vitamin D3 receptor) induces transcription of Ier3 [GEREDB; PMID 12032839]
6. Transcription factors without a cited paper, each regulates transcription of Ier3: Cebpa, Ctcf, Mitf, Stat1 [PAZAR, DoRothEA confidence D]; Fos, Gata2, Jun, Jund, Kat2a, Smarca4, Tcf12 [ENCODE-proximal]
7. Phosphorylation at Ser18 by Gsk3b [KEA; PMID 17570479]; Mapk14 [KEA; PMID 17570479]